Pathway: Virion - Flavivirus and Alphavirus - Larimichthys crocea (large yellow croaker)
KEGG pathway lco03264
Organism: Larimichthys crocea (large yellow croaker) (Eukaryotes > Animals > Fishes > other Teleostei)
Derived from the reference map by orthology, which does not show that the pathway is active here.
Class: Genetic Information Processing > Information processing in viruses

## Genes
  tyro3 (104939628): tyrosine-protein kinase receptor TYRO3 [K05116; EC 2.7.10.1]
  104932986: CD209 antigen-like protein C isoform X1 [K06563]
  109138247: CD209 antigen-like protein C [K06563]
  phb1 (104926273): prohibitin [K17080]
  104924671: matrix remodeling-associated protein 8 [K24402]
